Protein homeostasis > ubiquitin-proteasome system > 26S proteasome > regulation > regulatory protein (PTRE1)
Oryza alta, MapMan bin assignment (PLAZA 5.0)

Identifier: 19.2.5.3.1
Parent bin: Protein homeostasis > ubiquitin-proteasome system > 26S proteasome > regulation

Genes assigned to this bin (3):
- GWHGAZTO044465
- GWHGAZTO044466
- GWHGAZTO091950
